A KEGG organism pathway
Organism: Devosia ginsengisoli (Prokaryotes > Bacteria > Alphaproteobacteria > Devosia)
Projected from a reference pathway through KEGG orthologs, so not all of it need apply to this organism.

Reactions
  di-trans,poly-cis-Undecaprenyl diphosphate => di-trans,poly-cis-Undecaprenyl phosphate. di-trans,poly-cis-Undecaprenyl diphosphate + H2O <=> di-trans,poly-cis-Undecaprenyl phosphate + Orthophosphate (R05627, EC 3.6.1.27). Catalysed by undecaprenyl-diphosphatase: FPZ08_17925.
  N-Acetyl-alpha-D-glucosaminyl-diphospho-ditrans,octacis-undecaprenol + UDP-N-acetyl-D-mannosamine => N-Acetyl-beta-D-mannosaminyl-(1->4)-N-acetyl-alpha-D-glucosaminyl-diphospho-ditrans,octacis-undecaprenol. UDP-N-acetyl-D-mannosamine + N-Acetyl-alpha-D-glucosaminyl-diphospho-ditrans,octacis-undecaprenol <=> N-Acetyl-beta-D-mannosaminyl-(1->4)-N-acetyl-alpha-D-glucosaminyl-diphospho-ditrans,octacis-undecaprenol + UDP (R06129, EC 2.4.1.187). Catalysed by N-acetylglucosaminyldiphosphoundecaprenol N-acetyl-beta-D-mannosaminyltransferase: FPZ08_03005.

The pathway described above: Teichoic acid biosynthesis - Devosia ginsengisoli
KEGG pathway dea00552
Class: Metabolism > Glycan biosynthesis and metabolism

Teichoic acids (TAs) are a class of cell surface glycopolymers found in the cell wall of Gram-positive bacteria. They are anionic polymers consisting of glycerol phosphate (GroP) or ribitol phosphate (RboP) repeat units linked by phosphodiester bonds. There are two types of teichoic acids: wall teichoic acid (WTA), which is attached to peptidoglycan by a disaccharide linkage unit, and lipoteichoic acid (LTA), which is attached to the plasma membrane by the Glc-DAG anchor. The repat units of both WTA and LTA may further be modified by glycosyl residues and/or D-alanine esters, generating structural variations.
